Organism: Paraburkholderia fungorum. Proteins placed by automatic annotation (unreviewed entries).

Other members. Genes: SAMN05443245_2437 (A0A1H1D2R0)

Pathway: L-methionine biosynthesis via salvage pathway (amino-acid biosynthesis) in Paraburkholderia fungorum.
